Organism: Lolium perenne
Source: MapMan bin assignment (PLAZA 5.0)

Component SGT2 (1):
V3.Lp_chr2_0G24906

MapMan bin: Protein translocation > endoplasmic reticulum > GET post-translational insertion system > GET4-GET5 scaffold subcomplex
Identifier: 23.3.2.3
Parent bin: Protein translocation > endoplasmic reticulum > GET post-translational insertion system
Child terms with annotated genes: Protein translocation > endoplasmic reticulum > GET post-translational insertion system > GET4-GET5 scaffold subcomplex > component SGT2 (1)
